Type V secretion system in Yersinia pestis CO92

Genome GCF_000009065.1 (Gammaproteobacteria); 3 of 4 orthologous groups present.

- FhaC, Two-partner (type Vb) secretion system  protein, HlyB/FhaC/ShlB/HecB family (COG2831): YPO_RS03975 (WP_002210394.1, 562 aa), YPO_RS11220 (WP_002211213.1, 553 aa), YPO_RS13455 (WP_025476565.1, 547 aa), YPO_RS17150 (WP_002214693.1, 596 aa), YPO_RS19590 (WP_002228189.1, 561 aa), YPO_RS21135 (WP_002222139.1, 559 aa)
- TamB, Autotransporter translocation and assembly protein TamB (COG2911): YPO_RS18585 (WP_002210167.1, 1305 aa)
- Hia, Type Vc autotransporter adhesin, Ata/Hia family (COG5295): YPO_RS00455 (WP_231847522.1, 366 aa), YPO_RS05445 (WP_011055729.1, 641 aa), YPO_RS07925 (WP_002211328.1, 364 aa)
Not found in this genome: EstA (COG5571)
